Proline biosynthesis in Marinobacter nauticus ATCC 49840

Genome GCF_000284615.1 (Gammaproteobacteria); 3 of 4 orthologous groups present.

- ProB, Glutamate 5-kinase (COG0263; EC 2.7.2.11): MARHY_RS03500 (WP_014420591.1, 374 aa)
- ProA, Gamma-glutamyl phosphate reductase (COG0014; EC 1.2.1.41): MARHY_RS03975 (WP_014420661.1, 418 aa)
- ProC, Pyrroline-5-carboxylate reductase (COG0345; EC 1.5.1.2): MARHY_RS02180 (WP_041654517.1, 277 aa)
Not found in this genome: OCDMu (COG2423)
